A KEGG organism pathway
Organism: Natrinema longum (Prokaryotes > Archaea > Methanobacteriota > Natrinema)
The steps and any description are KEGG's general ones. This genome's genes are matched to them by orthology.

[Reactions]
- 1D-myo-Inositol 3-phosphate => myo-Inositol. 1D-myo-Inositol 3-phosphate + H2O <=> myo-Inositol + Orthophosphate (R01187, EC 3.1.3.25). Catalysed by myo-inositol-1(or 4)-monophosphatase: J0X27_07985, J0X27_17125.
- Inositol 1-phosphate => myo-Inositol. Inositol 1-phosphate + H2O <=> myo-Inositol + Orthophosphate (R01185, EC 3.1.3.25). Catalysed by myo-inositol-1(or 4)-monophosphatase: J0X27_07985, J0X27_17125.
- myo-Inositol <=> 2,4,6/3,5-Pentahydroxycyclohexanone. myo-Inositol + NAD+ <=> 2,4,6/3,5-Pentahydroxycyclohexanone + NADH + H+ (R01183, EC 1.1.1.18). Catalysed by myo-inositol 2-dehydrogenase / D-chiro-inositol 1-dehydrogenase: J0X27_05660.
- Glycerone phosphate => D-Glyceraldehyde 3-phosphate. D-Glyceraldehyde 3-phosphate <=> Glycerone phosphate (R01015, EC 5.3.1.1). Catalysed by triosephosphate isomerase (TIM): tpiA (J0X27_01580).
- myo-Inositol 4-phosphate => myo-Inositol. myo-Inositol 4-phosphate + H2O <=> myo-Inositol + Orthophosphate (R01186, EC 3.1.3.25). Catalysed by myo-inositol-1(or 4)-monophosphatase: J0X27_07985, J0X27_17125.
- 1D-chiro-Inositol <=> 1-Keto-D-chiro-inositol. 1D-chiro-Inositol + NAD+ <=> 1-Keto-D-chiro-inositol + NADH + H+ (R09951, EC 1.1.1.369). Catalysed by myo-inositol 2-dehydrogenase / D-chiro-inositol 1-dehydrogenase: J0X27_05660.

This pathway is Inositol phosphate metabolism - Natrinema longum.
KEGG pathway hlo00562
Class: Metabolism > Carbohydrate metabolism
